Peroxisome - Salvia miltiorrhiza (redroot sage)
KEGG pathway smil04146
Organism: Salvia miltiorrhiza (redroot sage) (Eukaryotes > Plants > Eudicots > Mint family)
Derived from the reference map by orthology, which does not show that the pathway is active here.
Only part of this genome's gene assignments is listed here.
Class: Cellular Processes > Transport and catabolism

Interactions and regulation (reference wiring, genes placed by orthology)
- Key: -> activation, -| inhibition, => induced expression, =| repressed expression, --- binding, -+- dissociation, ..> indirect effect, -/- lost interaction, ... state change.
- 131011809 [PEX1] is linked to 131020429 [PEX6] (relation type not given)
- 130985354 [PEX7] is linked to 130986079 [PEX5] (relation type not given)
- 130986079 [PEX5] is linked to 131019963 [PEX14] (relation type not given)
- 130992157 [PEX13] is linked to 131019963 [PEX14] (relation type not given)

Genes
- 130989401: isocitrate dehydrogenase [NADP]-like [K00031; EC 1.1.1.42]
- 131011338: isocitrate dehydrogenase [NADP]-like isoform X1 [K00031; EC 1.1.1.42]
- 131011351: isocitrate dehydrogenase [NADP]-like isoform X1 [K00031; EC 1.1.1.42]
- 131021975: isocitrate dehydrogenase [NADP], chloroplastic [K00031; EC 1.1.1.42]
- 131015788: xanthine dehydrogenase 2-like isoform X1 [K00106; EC 1.17.1.4, 1.17.3.2]
- 131021807: acyl-coenzyme A oxidase 2, peroxisomal [K00232; EC 1.3.3.6]
- 131022673: acyl-coenzyme A oxidase 4, peroxisomal-like isoform X1 [K00232; EC 1.3.3.6]
- 131015045: sarcosine oxidase / L-pipecolate oxidase [K00306; EC 1.5.3.1, 1.5.3.7]
- 130986506: phytanoyl-CoA hydroxylase [K00477; EC 1.14.11.18]
- 131006822: serine--glyoxylate aminotransferase isoform X1 [K00830; EC 2.6.1.44, 2.6.1.45, 2.6.1.51]
- 130996940: mevalonate kinase-like [K00869; EC 2.7.1.36]
- 131011287: malonyl-CoA decarboxylase [K01578; EC 4.1.1.9]
- 131016840: hydroxymethylglutaryl-CoA lyase [K01640; EC 4.1.3.4]
- 130991509: long chain acyl-CoA synthetase 6, peroxisomal-like isoform X1 [K01897; EC 6.2.1.3]
- 131000811: NAD+ diphosphatase [K03426; EC 3.6.1.22]
- 130995012: LOW QUALITY PROTEIN: catalase isozyme 2-like [K03781; EC 1.11.1.6]
- 131010978: catalase [K03781; EC 1.11.1.6]
- 130997194: superoxide dismutase [Mn], mitochondrial-like [K04564; EC 1.15.1.1]
- 131001643: superoxide dismutase [Fe], chloroplastic-like [K04564; EC 1.15.1.1]
- 130991631: superoxide dismutase [Cu-Zn] [K04565; EC 1.15.1.1]
- 131019991: superoxide dismutase [Cu-Zn], chloroplastic [K04565; EC 1.15.1.1]
- 131007758: peroxin-2 [K06664; EC 2.3.2.27, 2.3.2.36]
- 130991840: 3-ketoacyl-CoA thiolase 2, peroxisomal [K07513; EC 2.3.1.16]
- 131001276: 3-ketoacyl-CoA thiolase 2, peroxisomal-like isoform X1 [K07513; EC 2.3.1.16]
- 130985188: glycolate oxidase [K11517; EC 1.1.3.15]
- 131012093: glycolate oxidase 1 [K11517; EC 1.1.3.15]
- 131012157: glycolate oxidase 1-like [K11517; EC 1.1.3.15]
- 131014698: 2-hydroxyacyl-CoA lyase [K12261; EC 4.1.2.63]
- 131025443: Delta3,5-Delta2,4-dienoyl-CoA isomerase [K12663; EC 5.3.3.21]
- 131008979: peroxin-16 [K13335]
- 130990307: peroxisome biogenesis protein 3-2-like [K13336]
- 131020006: peroxin-19 [K13337]
- 131011809: peroxisomal ATPase PEX1 isoform X1 [K13338; EC 3.6.4.-]
- 131020429: peroxisomal ATPase PEX6 [K13339; EC 3.6.4.-]
- 130985354: peroxin-7 [K13341]
- 130986079: peroxisome biogenesis protein 5 isoform X1 [K13342]
- 131019963: peroxisomal membrane protein PEX14 [K13343]
- 130992157: peroxin-13 [K13344]
- 131006069: peroxin-12 [K13345]
- 131015397: peroxin-10 [K13346; EC 2.3.2.27]
- 131012282: protein SYM1-like [K13348]
- 130991523: peroxisomal adenine nucleotide carrier 1-like [K13354]
- 130999612: peroxisomal nicotinamide adenine dinucleotide carrier-like [K13354]
- 131005842: peroxisomal nicotinamide adenine dinucleotide carrier [K13354]
- 131021820: ABC transporter D family member 1 [K25819; EC 7.6.2.4]
